MapMan bin: Phytohormone action > jasmonic acid > conjugation and degradation
Species: Triticum aestivum
Database: MapMan bin assignment (PLAZA 5.0)
Identifier: 11.7.3
Parent bin: Phytohormone action > jasmonic acid
Child terms with annotated genes: Phytohormone action > jasmonic acid > conjugation and degradation > jasmonoyl-amino acid synthetase (JAR1) (5); Phytohormone action > jasmonic acid > conjugation and degradation > jasmonoyl-amino acid carboxylase (16); Phytohormone action > jasmonic acid > conjugation and degradation > jasmonoyl-amino acid hydroxylase (3)

Phytohormone action > jasmonic acid > conjugation and degradation > jasmonoyl-amino acid synthetase (JAR1) (5):
LOC123069945, LOC123069272, LOC123148866, LOC123060705, LOC123183299

Phytohormone action > jasmonic acid > conjugation and degradation > jasmonoyl-amino acid carboxylase (16):
- LOC123042553 (cytochrome P450 94C1-like)
- LOC123050483 (cytochrome P450 94C1-like)
- LOC123058066 (cytochrome P450 94C1)
- LOC123062662 (cytochrome P450 94C1)
- LOC123071482 (cytochrome P450 94C1-like)
- LOC123079819 (cytochrome P450 94C1)
- LOC123086352 (cytochrome P450 94C1)
- LOC123091696 (cytochrome P450 94C1)
- LOC123103009 (cytochrome P450 94C1)
- LOC123111159 (cytochrome P450 94C1)
- LOC123120219 (cytochrome P450 94C1-like)
- LOC123135087 (cytochrome P450 94C1)
- LOC123182186 (cytochrome P450 94C1)
- LOC123186453 (cytochrome P450 94C1-like)
- LOC123186455 (cytochrome P450 94C1-like)
- TraesCS2B03G1410300

Phytohormone action > jasmonic acid > conjugation and degradation > jasmonoyl-amino acid hydroxylase (3):
- LOC123064325 (cytochrome P450 94B3)
- LOC123142111 (cytochrome P450 94B3)
- LOC123182780 (cytochrome P450 94B3)
